Nucleotide Metabolism in Bifidobacterium actinocoloniiforme DSM 22766
Subsystem of EMBL GEMs Bifidobacterium actinocoloniiforme DSM 22766, a genome-scale metabolic model of Bifidobacterium actinocoloniiforme DSM 22766. It holds 4 reactions and 3 genes.
The model file names no subsystems; reactions are grouped by the subsystem or pathway that their identifiers have in BiGG, VMH, KEGG or MetaCyc, so a group may be only a fragment of its pathway.

1. Adenylate kinase (Inorganic triphosphate), EC 2.7.4.3
   AMP + Inorganic triphosphate <=> ADP + Diphosphate  (cytosol)
   Genes: WP_033504352.1

2. CMP deaminase, EC 3.5.4.12
   CMP + H+ + H2O => Ammonium + UMP  (cytosol)

3. CTP synthase  NH3, EC 6.3.4.2
   ATP + Ammonium + UTP => ADP + CTP + 2 H+ + Phosphate  (cytosol)
   Genes: WP_033503421.1

4. 5-Methylcytosine aminohydrolase, EC 3.5.4.1
   H+ + H2O + 5-Methylcytosine <=> Ammonium + Thymine  (cytosol)
   Genes: WP_051905516.1